Organism: Brassica oleracea
Source: PlantRegMap

Genes with the motif in their promoter (504):
LOC106301321, LOC106344547, LOC106305021, LOC106335326, LOC106308981, LOC106320721, LOC106336548, LOC106343593, LOC106334673, LOC106292843, LOC106345092, LOC106312136, LOC106338770, LOC106296017, LOC106295833, LOC106338710, LOC106301519, LOC106327244, LOC106325248, LOC106341543, LOC106329297, LOC106341726, LOC106313983, LOC106298563, LOC106310293,
LOC106328465, LOC106338322, LOC106332597, LOC106309861, LOC106332130, LOC106303707, LOC106343495, LOC106327585, LOC106342485, LOC106307987, LOC106317793, LOC106333962, LOC106316655, LOC106294363, LOC106331690, LOC106317634, LOC106296346, LOC106325089, LOC106312203, LOC106304580, LOC106334057, LOC106311561, LOC106344025, LOC106299888, LOC106324789,
LOC106300013, LOC106300165, LOC106317101, LOC106303870, LOC106336452, LOC106338109, LOC106319409, LOC106334756, LOC106335879, LOC106328389, LOC106307404, LOC106313880, LOC106323828, LOC106326158, LOC106303431, LOC106339820, LOC106322207, LOC106337047, LOC106310946, LOC106315137, LOC106303451, LOC106311541, LOC106293714, LOC106295152, LOC106306577,
LOC106337296, LOC106335720, LOC106332276, LOC106297692, LOC106328935, LOC106334134, LOC106317935, LOC106294580, LOC106316930, LOC106336782, LOC106328391, LOC106329812, trnI, LOC106325720, LOC106310857, LOC106334409, LOC106299706, LOC106296886, LOC106303382, LOC106331558, LOC106296046, LOC106335333, LOC106308903, LOC106344048, LOC106344024,
LOC106317960, LOC106308914, LOC106345110, LOC106325433, LOC106292430, LOC106293508, LOC106324690, LOC106343192, LOC106341343, LOC106318905, LOC106295610, LOC106315505, LOC106338187, LOC106318009, LOC106295307, LOC106322449, LOC106328599, LOC106307543, LOC106316810, LOC106320960, LOC106307038, LOC106325962, LOC106314883, LOC106333888, LOC106308615,
LOC106337556, LOC106309964, LOC106336773, LOC106324841, LOC106318176, LOC106309791, LOC106320469, LOC106312858, LOC106324683, LOC106328080, LOC106327391, LOC106327970, LOC106311756, LOC106305586, LOC106330553, LOC106295284, LOC106340174, LOC106307040, LOC106307597, LOC106326874, LOC106325959, LOC106302897, LOC106299535, LOC106324545, TRNAE-UUC,
LOC106344912, LOC106309568, LOC106340504, LOC106343282, LOC106328851, LOC106314447, LOC106337855, LOC106312115, LOC106308059, LOC106312219, LOC106330547, LOC106328290, LOC106329689, LOC106305572, LOC106298492, LOC106300064, LOC106318425, LOC106320685, LOC106327271, LOC106292966, LOC106296776, LOC106299410, LOC106293737, LOC106302547, LOC106327640,
LOC106319451, TRNAV-CAC, LOC106323067, LOC106340539, LOC106305995, LOC106339706, LOC106318285, LOC106317171, LOC106329539, LOC106341261, LOC106316766, LOC106294936, LOC106344668, LOC106298769, LOC106294610, LOC106308364, LOC106309639, LOC106315349, LOC106307947, LOC106316822, LOC106342486, LOC106293362, LOC106340478, LOC106292256, TRNAR-CCG,
LOC106294178, LOC106321344, LOC106331040, LOC106341323, LOC106308326, TRNAY-GUA, LOC106340530, LOC106312030, LOC106337041, LOC106306000, LOC106337866, LOC106293327, LOC106331872, LOC106314817, LOC106294479, LOC106317662, LOC106296223, LOC106305076, LOC106307897, LOC106319721, LOC106331953, LOC106312328, LOC106298005, LOC106314925, LOC106325983,
LOC106309261, LOC106315393, LOC106293033, LOC106318356, LOC106325241, LOC106338493, LOC106297125, LOC106295859, LOC106300506, LOC106301165, LOC106340755, LOC106331482, LOC106339199, LOC106303211, LOC106322371, LOC106330758, LOC106315835, LOC106333346, LOC106299138, LOC106313894, LOC106317841, LOC106343575, LOC106328411, LOC106319823, LOC106318249,
LOC106307199, LOC106342478, LOC106318110, LOC106329149, LOC106330316, LOC106334581, LOC106300569, LOC106318424, LOC106326289, LOC106307728, LOC106343653, LOC106342779, LOC106297651, LOC106328253, LOC106307719, LOC106305833, LOC106324934, LOC106315196, LOC106304478, LOC106299728, LOC106300895, LOC106336928, LOC106299584, LOC106295028, LOC106301166,
LOC106309253, LOC106303371, LOC106311339, LOC106300164, LOC106296981, LOC106339097, LOC106298488, LOC106323728, LOC106316272, LOC106321238, LOC106326373, LOC106300319, LOC106329765, LOC106332072, LOC106306335, LOC106338523, LOC106309656, LOC106330446, LOC106318537, LOC106309925, LOC106343198, LOC106330477, LOC106339418, LOC106299040, LOC106337861,
LOC106340829, LOC106343006, LOC106326324, LOC106335963, LOC106318178, LOC106306474, LOC106310431, LOC106310433, LOC106338390, LOC106335932, LOC106311837, LOC106313735, LOC106328838, LOC106338511, LOC106312523, LOC106315500, LOC106343004, LOC106331480, LOC106333417, LOC106344093, LOC106319105, LOC106320338, LOC106336519, LOC106342275, LOC106344099,
LOC106295502, LOC106317111, LOC106297363, LOC106330187, LOC106318950, LOC106303868, LOC106327093, LOC106298626, LOC106320143, LOC106305626, LOC106322996, LOC106327887, LOC106328056, LOC106319787, LOC106297817, LOC106308384, LOC106307285, LOC106330452, LOC106306579, LOC106294367, LOC106343433, LOC106342867, LOC106334411, LOC106304203, LOC106302995,
LOC106329827, LOC106304781, LOC106308853, LOC106312304, LOC106319858, LOC106324870, LOC106295836, LOC106329024, LOC106328584, LOC106317477, LOC106307903, LOC106300549, LOC106330837, LOC106328079, LOC106336597, LOC106332806, LOC106292692, LOC106320531, LOC106343803, LOC106319786, LOC106313815, LOC106311564, LOC106340736, LOC106292470, LOC106302574,
LOC106321249, LOC106331434, LOC106295256, LOC106342291, LOC106297365, LOC106320092, LOC106313160, LOC106322340, LOC106335523, LOC106316983, LOC106332113, LOC106337670, LOC106336233, LOC106308295, LOC106308548, LOC106321675, LOC106338084, LOC106326187, LOC106315517, LOC106294962, LOC106302533, LOC106310487, LOC106326347, LOC106330647, LOC106306784,
LOC106312137, TRNAV-UAC, LOC106319384, LOC106329769, LOC106325145, LOC106340019, LOC106344403, LOC106301048, LOC106308884, LOC106300276, LOC106306821, LOC106299869, LOC106340377, LOC106309570, LOC106342113, LOC106339984, LOC106315083, LOC106316408, LOC106307638, LOC106341671, LOC106323950, LOC106315421, LOC106327286, LOC106300673, LOC106303502,
LOC106312673, LOC106300571, LOC106295668, LOC106301318, LOC106319096, LOC106315576, LOC106335264, LOC106301802, LOC106300507, LOC106339416, LOC106312391, LOC106315674, LOC106312275, LOC106301190, LOC106344837, LOC106306078, LOC106293007, LOC106301056, LOC106339693, LOC106299346, LOC106341964, LOC106338110, LOC106332750, LOC106321737, LOC106308811,
LOC106338607, LOC106295093, LOC106323493, LOC106296900, LOC106338504, LOC106341010, LOC106293132, LOC106327280, LOC106327477, LOC106310094, LOC106333616, LOC106306589, LOC106305407, LOC106308893, LOC106333339, LOC106306453, LOC106305067, LOC106294104, LOC106308509, LOC106319254, LOC106336358, LOC106337550, LOC106319707, LOC106300195, LOC106320940,
LOC106333818, LOC106341140, LOC106332437, LOC106340171, LOC106338964, LOC106294963, LOC106294088, LOC106322678, LOC106325784, LOC106315529, LOC106330483, LOC106297316, LOC106294926, LOC106296432, LOC106334890, LOC106332898, LOC106325077, LOC106300450, LOC106335447, LOC106319793, LOC106294128, LOC106333189, LOC106313338, LOC106294940, LOC106327441,
LOC106313739, LOC106323676, LOC106315115, LOC106311806

Regulon: LOC106326854 targets
